L-threonine biosynthesis in Marinobacterium mangrovicola

Class: Amino-acid biosynthesis. Proteins placed by automatic annotation (unreviewed entries).

Sub-pathway: L-threonine from L-aspartate
Step 1 of 5: aspartate kinase (EC 2.7.2.4). Genes: CLV83_1875 (A0A4R1GIT0)
  L-aspartate + ATP = 4-phospho-L-aspartate + ADP [RHEA:23776]
Step 2 of 5: aspartate-semialdehyde dehydrogenase (EC 1.2.1.11). Genes: asd (CLV83_1551, A0A4R1GPS6)
  L-aspartate 4-semialdehyde + phosphate + NADP(+) = 4-phospho-L-aspartate + NADPH + H(+) [RHEA:24284]
Step 3 of 5: homoserine dehydrogenase (EC 1.1.1.3). Genes: CLV83_3393 (A0A4R1GDJ6)
  L-homoserine + NAD(+) = L-aspartate 4-semialdehyde + NADH + H(+) [RHEA:15757]
Step 4 of 5: homoserine kinase (EC 2.7.1.39). Genes: thrB (CLV83_3757, A0A4R1G673)
  L-homoserine + ATP = O-phospho-L-homoserine + ADP + H(+) [RHEA:13985]
Step 5 of 5: threonine synthase (EC 4.2.3.1). Genes: CLV83_3394 (A0A4R1GAD3)
  O-phospho-L-homoserine + H2O = L-threonine + phosphate [RHEA:10840]
